A KEGG organism pathway
Organism: Deinococcus puniceus (Prokaryotes > Bacteria > Deinococcota > Deinococcus)
Derived from the reference map by orthology, which does not show that the pathway is active here.

Reaction sequence 1
1) Carbamoyl phosphate + L-Ornithine => L-Citrulline. Carbamoyl phosphate + L-Ornithine <=> Orthophosphate + L-Citrulline (R01398, EC 2.1.3.3). Catalysed by ornithine carbamoyltransferase: SU48_09580.
2) L-Citrulline + L-Aspartate => N-(L-Arginino)succinate. ATP + L-Citrulline + L-Aspartate <=> AMP + Diphosphate + N-(L-Arginino)succinate (R01954, EC 6.3.4.5). Catalysed by argininosuccinate synthase: SU48_01905.
3) N-(L-Arginino)succinate => L-Arginine + Fumarate. N-(L-Arginino)succinate <=> Fumarate + L-Arginine (R01086, EC 4.3.2.1). Catalysed by argininosuccinate lyase: SU48_01925.

Reaction sequence 2 (genes listed for only part of it)
1) Ammonia => L-Glutamine. ATP + L-Glutamate + Ammonia <=> ADP + Orthophosphate + L-Glutamine (R00253, EC 6.3.1.2). Catalysed by glutamine synthetase: SU48_05020, SU48_05025.
2) L-Glutamine => Carbamoyl phosphate. 2 ATP + L-Glutamine + HCO3- + H2O <=> 2 ADP + Orthophosphate + L-Glutamate + Carbamoyl phosphate (R00575, EC 6.3.5.5). Catalysed by carbamoyl-phosphate synthase large subunit: carB (SU48_01875); carbamoyl-phosphate synthase small subunit: SU48_01960.
3) Carbamoyl phosphate => L-Citrulline. Reaction R01398 (SU48_09580), as in step 1 of reaction sequence 1.
4) L-Citrulline => N-(L-Arginino)succinate. Reaction R01954 (SU48_01905), as in step 2 of reaction sequence 1.
5) N-(L-Arginino)succinate => L-Arginine. Reaction R01086 (SU48_01925), as in step 3 of reaction sequence 1.
6) L-Arginine => CO2 + Ammonia. Reaction R13308. No gene is listed for this step.

Reaction sequence 3 (genes listed for only part of it)
1) L-Glutamate => N-Acetyl-L-glutamate. Acetyl-CoA + L-Glutamate <=> CoA + N-Acetyl-L-glutamate (R00259, EC 2.3.1.1). Catalysed by amino-acid N-acetyltransferase: SU48_01945; glutamate N-acetyltransferase / amino-acid N-acetyltransferase: SU48_07015.
2) N-Acetyl-L-glutamate => N-Acetyl-L-glutamate 5-phosphate. ATP + N-Acetyl-L-glutamate <=> ADP + N-Acetyl-L-glutamate 5-phosphate (R02649, EC 2.7.2.8). Catalysed by acetylglutamate kinase: SU48_12605.
3) N-Acetyl-L-glutamate 5-phosphate => N-Acetyl-L-glutamate 5-semialdehyde. N-Acetyl-L-glutamate 5-semialdehyde + Orthophosphate + NADP+ <=> N-Acetyl-L-glutamate 5-phosphate + NADPH + H+ (R03443, EC 1.2.1.38). Catalysed by N-acetyl-gamma-glutamyl-phosphate reductase: SU48_09570.
4) N-Acetyl-L-glutamate 5-semialdehyde => N-Acetylornithine. Reaction R02283. No gene is listed for this step.
5) N-Acetylornithine <=> L-Ornithine. N-Acetylornithine + L-Glutamate <=> L-Ornithine + N-Acetyl-L-glutamate (R02282, EC 2.3.1.35). Catalysed by glutamate N-acetyltransferase / amino-acid N-acetyltransferase: SU48_07015.

Reaction sequence 4 (genes listed for only part of it)
1) L-Glutamate => LysW-L-glutamate. Reaction R10929. No gene is listed for this step.
2) LysW-L-glutamate => LysW-L-glutamyl 5-phosphate. LysW-L-glutamate + ATP <=> LysW-L-glutamyl 5-phosphate + ADP (R10930, EC 2.7.2.19). Catalysed by [amino group carrier protein]-L-2-aminoadipate/L-glutamate 6-kinase: SU48_07495.
3) LysW-L-glutamyl 5-phosphate => LysW-L-glutamate 5-semialdehyde. LysW-L-glutamyl 5-phosphate + NADPH + H+ <=> LysW-L-glutamate 5-semialdehyde + NADP+ + Orthophosphate (R10931, EC 1.2.1.106). Catalysed by [amino group carrier protein]-6-phospho-L-2-aminoadipate/5-phospho-L-glutamate reductase: SU48_07465.
4) LysW-L-glutamate 5-semialdehyde => LysW-L-ornithine. LysW-L-glutamate 5-semialdehyde + L-Glutamate <=> LysW-L-ornithine + 2-Oxoglutarate (R10932, EC 2.6.1.-). Catalysed by [amino-group carrier protein]-gamma-(L-lysyl/L-ornithyl)-L-glutamate aminotransferase: SU48_09375.
5) LysW-L-ornithine => L-Ornithine. LysW-L-ornithine + H2O <=> L-Ornithine + alpha-Aminoadipate carrier protein LysW (R10933, EC 3.5.1.132). Catalysed by [amino group carrier protein]-lysine/ornithine hydrolase: SU48_08310.

Further reactions
L-Arginine => L-Ornithine + Urea. L-Arginine + H2O <=> L-Ornithine + Urea (R00551, EC 3.5.3.1). Catalysed by arginase: SU48_10670.
L-Glutamate <=> Ammonia. L-Glutamate + NAD+ + H2O <=> 2-Oxoglutarate + Ammonia + NADH + H+ (R00243, EC 1.4.1.3). Catalysed by glutamate dehydrogenase (NAD(P)+): SU48_11820, SU48_11825.
L-Glutamate <=> Ammonia. L-Glutamate + NADP+ + H2O <=> 2-Oxoglutarate + Ammonia + NADPH + H+ (R00248, EC 1.4.1.3). Catalysed by glutamate dehydrogenase (NAD(P)+): SU48_11820, SU48_11825.
L-Glutamine => Ammonia. L-Glutamine + H2O <=> L-Glutamate + Ammonia (R00256, EC 3.5.1.2, 6.3.5.5). Catalysed by carbamoyl-phosphate synthase large subunit: carB; carbamoyl-phosphate synthase small subunit: SU48_01960; phosphoribosylformylglycinamidine synthase subunit PurQ / glutaminase: SU48_01215.
Urea => Ammonia + HCO3-. Urea + 2 H2O <=> HCO3- + 2 Ammonia (R13420, EC 3.5.1.5). Catalysed by urease subunit alpha: ureC (SU48_10695); urease subunit gamma/beta: SU48_10690.
2-Oxoglutarate => L-Glutamate. L-Aspartate + 2-Oxoglutarate <=> Oxaloacetate + L-Glutamate (R00355, EC 2.6.1.1). Catalysed by aspartate aminotransferase: SU48_06850.

Other genes on the map
SU48_08695: sulfonate ABC transporter substrate-binding protein [K05826]

The pathway described above: Arginine biosynthesis - Deinococcus puniceus
KEGG pathway dpu00220
Class: Metabolism > Amino acid metabolism

Modules complete in this genome
Arginine biosynthesis, ornithine => arginine (M00844)
